A KEGG organism pathway
Organism: Diabrotica virgifera virgifera (western corn rootworm) (Eukaryotes > Animals > Insects > Coleoptera)
Genes are placed on KEGG's reference pathway by orthology. The organism may not use every step.

[Reaction sequence 1 (genes listed for only part of it)]
1. D-Glucose 1-phosphate => UDP-glucose. UTP + D-Glucose 1-phosphate <=> Diphosphate + UDP-glucose (R00289, EC 2.7.7.9). Catalysed by UTP--glucose-1-phosphate uridylyltransferase: 126887247.
2. UDP-glucose => UDP-glucuronate. UDP-glucose + H2O + 2 NAD+ <=> UDP-glucuronate + 2 NADH + 2 H+ (R00286, EC 1.1.1.22). Catalysed by UDPglucose 6-dehydrogenase: 114334291, 114334292.
3. UDP-glucuronate <=> beta-D-Glucuronoside. UDP-glucuronate + ROH <=> UDP + beta-D-Glucuronoside (R01383, EC 2.4.1.17). Catalysed by glucuronosyltransferase: 114324735, 114324746, 114325147, 114325170, 114327698, 114329000, 114329002, 114330253, 114330254, 114330489, 114335966, 126878793, 126878794, 126879718, 126891709.
4. beta-D-Glucuronoside => D-Glucuronate. H2O + beta-D-Glucuronoside <=> D-Glucuronate + Alcohol (R01478, EC 3.2.1.31). Catalysed by beta-glucuronidase: 114339911, 114339938, 114339948, 114339960.
5. D-Glucuronate <=> L-Gulonate. L-Gulonate + NADP+ <=> D-Glucuronate + NADPH + H+ (R01481, EC 1.1.1.2). Catalysed by alcohol dehydrogenase (NADP+): 114325589, 114327052, 114327053, 114331653, 114337843, 114340575, 114343233, 126881434, 126882655, 126883869, 126883871, 126883874, 126884056, 126886985, 126886986, 126886988, 126892454.
6. L-Gulonate <=> L-Gulono-1,4-lactone. L-Gulono-1,4-lactone + H2O <=> L-Gulonate (R02933, EC 3.1.1.17). Catalysed by gluconolactonase: 114324196, 114328716, 114330333, 114330337, 114330338, 114330340, 114331750, 114340496, 126889872.
7. L-Gulono-1,4-lactone => Ascorbate. Reaction R03184 then R00647 or R10053. No gene is listed for this step.

[Further reactions]
* myo-Inositol => D-Glucuronate. myo-Inositol + Oxygen <=> D-Glucuronate + H2O (R01184, EC 1.13.99.1). Catalysed by inositol oxygenase: 126880188.
* UDP-glucuronate => D-Glucuronate. UDP-glucuronate + H2O <=> UDP + D-Glucuronate (R08615, EC 2.4.1.17). Catalysed by glucuronosyltransferase: 114324735, 114324746, 114325147, 114325170, 114327698, 114329000, 114329002, 114330253, 114330254, 114330489, 114335966, 126878793, 126878794, 126879718, 126891709.
* D-Glucuronolactone <=> D-Glucarate. D-Glucuronolactone + NAD+ + 2 H2O <=> D-Glucarate + NADH + H+ (R02957, EC 1.2.1.3). Catalysed by aldehyde dehydrogenase (NAD+): 114327925, 126888229; aldehyde dehydrogenase family 7 member A1: Aldh7A1 (114326553).
* 2,5-Dioxopentanoate <=> 2-Oxoglutarate. 2,5-Dioxopentanoate + NADP+ + H2O <=> 2-Oxoglutarate + NADPH + H+ (R00264, EC 1.2.1.3). Catalysed by aldehyde dehydrogenase (NAD+): 114327925, 126888229.

The pathway described above: Ascorbate and aldarate metabolism - Diabrotica virgifera virgifera (western corn rootworm)
KEGG pathway dvv00053
Class: Metabolism > Carbohydrate metabolism
